S-adenosylmethioninamine biosynthesis in Madurella mycetomatis

Class: Amine and polyamine biosynthesis. Proteins placed by automatic annotation (unreviewed entries).

Other members. Genes: MMYC01_209959 (A0A175VQG7)
